L-arginine degradation via ADI pathway in Vibrio genomosp. F6 str. FF-238

Class: Amino-acid degradation. Proteins placed by automatic annotation (unreviewed entries).

Sub-pathway: carbamoyl phosphate from L-arginine
Step 1 of 2: arginine deiminase (EC 3.5.3.6). Genes: arcA (A130_04820, A0A1E5D0X4)
  L-arginine + H2O = L-citrulline + NH4(+) [RHEA:19597]
